A KEGG organism pathway
Organism: Sphingomonas nostoxanthinifaciens (Prokaryotes > Bacteria > Alphaproteobacteria > Sphingomonas)
Projected from a reference pathway through KEGG orthologs, so not all of it need apply to this organism.
Only part of this genome's gene assignments is listed here.

[Reaction sequence 1]
1) L-Glutamate => N-Acetyl-L-glutamate. Acetyl-CoA + L-Glutamate <=> CoA + N-Acetyl-L-glutamate (R00259, EC 2.3.1.1). Catalysed by glutamate N-acetyltransferase / amino-acid N-acetyltransferase: argJ (K8P63_02965).
2) N-Acetyl-L-glutamate => N-Acetyl-L-glutamate 5-phosphate. ATP + N-Acetyl-L-glutamate <=> ADP + N-Acetyl-L-glutamate 5-phosphate (R02649, EC 2.7.2.8). Catalysed by acetylglutamate kinase: argB (K8P63_01165).
3) N-Acetyl-L-glutamate 5-phosphate => N-Acetyl-L-glutamate 5-semialdehyde. N-Acetyl-L-glutamate 5-semialdehyde + Orthophosphate + NADP+ <=> N-Acetyl-L-glutamate 5-phosphate + NADPH + H+ (R03443, EC 1.2.1.38). Catalysed by N-acetyl-gamma-glutamyl-phosphate reductase: argC (K8P63_10925).
4) N-Acetyl-L-glutamate 5-semialdehyde => N-Acetylornithine. N-Acetylornithine + 2-Oxoglutarate <=> N-Acetyl-L-glutamate 5-semialdehyde + L-Glutamate (R02283, EC 2.6.1.11). Catalysed by acetylornithine/N-succinyldiaminopimelate aminotransferase: K8P63_10845.
5) N-Acetylornithine => L-Ornithine. N-Acetylornithine + H2O <=> Acetate + L-Ornithine (R00669, EC 3.5.1.16). Catalysed by acetylornithine deacetylase: argE (K8P63_20350). Alternatively: N-Acetylornithine + L-Glutamate <=> L-Ornithine + N-Acetyl-L-glutamate (R02282, EC 2.3.1.35). Catalysed by glutamate N-acetyltransferase / amino-acid N-acetyltransferase: argJ.

[Reaction sequence 2 (genes listed for only part of it)]
1) L-Glutamate => N-Acetyl-L-glutamate. Reaction R00259 (argJ), as in step 1 of reaction sequence 1.
2) N-Acetyl-L-glutamate => N-Acetyl-L-glutamate 5-phosphate. Reaction R02649 (argB), as in step 2 of reaction sequence 1.
3) N-Acetyl-L-glutamate 5-phosphate => N-Acetyl-L-glutamate 5-semialdehyde. Reaction R03443 (argC), as in step 3 of reaction sequence 1.
4) N-Acetyl-L-glutamate 5-semialdehyde => N-Acetylornithine. Reaction R02283 (K8P63_10845), as in step 4 of reaction sequence 1.
5) N-Acetylornithine + Carbamoyl phosphate => N-Acetyl-L-citrulline. Reaction R07245.
6) N-Acetyl-L-citrulline => L-Citrulline. N-Acetyl-L-citrulline + H2O <=> Acetate + L-Citrulline (R09107, EC 3.5.1.16). Catalysed by acetylornithine deacetylase: argE.
7) L-Citrulline + L-Aspartate => N-(L-Arginino)succinate. Reaction R01954.
8) N-(L-Arginino)succinate => L-Arginine + Fumarate. N-(L-Arginino)succinate <=> Fumarate + L-Arginine (R01086, EC 4.3.2.1). Catalysed by argininosuccinate lyase: argH (K8P63_14500).

[Reaction sequence 3 (genes listed for only part of it)]
1) Ammonia => L-Glutamine. ATP + L-Glutamate + Ammonia <=> ADP + Orthophosphate + L-Glutamine (R00253, EC 6.3.1.2). Catalysed by glutamine synthetase: glnA (K8P63_14420).
2) L-Glutamine => Carbamoyl phosphate. 2 ATP + L-Glutamine + HCO3- + H2O <=> 2 ADP + Orthophosphate + L-Glutamate + Carbamoyl phosphate (R00575, EC 6.3.5.5). Catalysed by carbamoyl-phosphate synthase large subunit: carB (K8P63_16200); carbamoyl-phosphate synthase small subunit: carA (K8P63_16210).
3) Carbamoyl phosphate => L-Citrulline. Carbamoyl phosphate + L-Ornithine <=> Orthophosphate + L-Citrulline (R01398, EC 2.1.3.3). Catalysed by ornithine carbamoyltransferase: argF (K8P63_10840).
4) L-Citrulline => N-(L-Arginino)succinate. Reaction R01954.
5) N-(L-Arginino)succinate => L-Arginine. Reaction R01086 (argH), as in step 8 of reaction sequence 2.
6) L-Arginine => CO2 + Ammonia. Reaction R13308.

[Further reactions]
L-Glutamate <=> Ammonia. L-Glutamate + NAD+ + H2O <=> 2-Oxoglutarate + Ammonia + NADH + H+ (R00243, EC 1.4.1.2). Catalysed by glutamate dehydrogenase: K8P63_18325.
L-Glutamine => Ammonia. L-Glutamine + H2O <=> L-Glutamate + Ammonia (R00256, EC 3.5.1.2, 6.3.5.5). Catalysed by carbamoyl-phosphate synthase large subunit: carB; carbamoyl-phosphate synthase small subunit: carA; phosphoribosylformylglycinamidine synthase subunit PurQ / glutaminase: purQ (K8P63_09515).

The pathway described above: Arginine biosynthesis - Sphingomonas nostoxanthinifaciens
KEGG pathway snos00220
Class: Metabolism > Amino acid metabolism

[Modules complete in this genome]
Ornithine biosynthesis, glutamate => ornithine (M00028)
